2-deoxy-D-ribose 1-phosphate degradation in Tieghemostelium lacteum

Class: Carbohydrate degradation. Proteins placed by automatic annotation (unreviewed entries).

Other members. Genes: DLAC_07995 (A0A151ZAX7)
